One subsystem of EMBL GEMs Streptobacillus moniliformis DSM 12112, a genome-scale metabolic model of Streptobacillus moniliformis DSM 12112: 16 reactions and 13 genes.
The model file names no subsystems; reactions are grouped by the subsystem or pathway that their identifiers have in BiGG, VMH, KEGG or MetaCyc, so a group may be only a fragment of its pathway.

1. Adenylosuccinate synthase, EC 6.3.4.4
   L-Aspartate + GTP + IMP -> N6-(1,2-Dicarboxyethyl)-AMP + GDP + 2 H+ + Phosphate  (cytosol)
   Genes: SMON_RS01685

2. Adenylsuccinate lyase, EC 4.3.2.2
   N6-(1,2-Dicarboxyethyl)-AMP <-> AMP + Fumarate  (cytosol)
   Genes: purB

3. Adenylosuccinate lyase, EC 4.3.2.2
   (S)-2-[5-Amino-1-(5-phospho-D-ribosyl)imidazole-4-carboxamido]succinate <-> 5-Amino-1-(5-Phospho-D-ribosyl)imidazole-4-carboxamide + Fumarate  (cytosol)
   Genes: purB

4. Phosphoribosylaminoimidazolecarboxamide formyltransferase, EC 2.1.2.3
   10-Formyltetrahydrofolate + 5-Amino-1-(5-Phospho-D-ribosyl)imidazole-4-carboxamide <-> 5-Formamido-1-(5-phospho-D-ribosyl)imidazole-4-carboxamide + 5,6,7,8-Tetrahydrofolate  (cytosol)
   Genes: purH

5. IMP cyclohydrolase, EC 3.5.4.10
   H2O + IMP <-> 5-Formamido-1-(5-phospho-D-ribosyl)imidazole-4-carboxamide  (cytosol)
   Genes: purH

6. Phosphoribosylglycinamide formyltransferase, EC 2.1.2.2
   10-Formyltetrahydrofolate + N1-(5-Phospho-D-ribosyl)glycinamide <-> N2-Formyl-N1-(5-phospho-D-ribosyl)glycinamide + H+ + 5,6,7,8-Tetrahydrofolate  (cytosol)
   Genes: purN

7. Phosphoribosylformylglycinamidine synthase, EC 6.3.5.3
   ATP + N2-Formyl-N1-(5-phospho-D-ribosyl)glycinamide + L-Glutamine + H2O -> ADP + 2-(Formamido)-N1-(5-phospho-D-ribosyl)acetamidine + L-Glutamate + H+ + Phosphate  (cytosol)
   Genes: SMON_RS00220

8. Phosphoribosylaminoimidazole synthase, EC 6.3.3.1
   ATP + 2-(Formamido)-N1-(5-phospho-D-ribosyl)acetamidine -> ADP + 5-amino-1-(5-phospho-D-ribosyl)imidazole + 2 H+ + Phosphate  (cytosol)
   Genes: purM

9. CTP synthase (glutamine), EC 6.3.4.2
   ATP + L-Glutamine + H2O + UTP -> ADP + CTP + L-Glutamate + 2 H+ + Phosphate  (cytosol)
   Genes: SMON_RS00190

10. Glutamine phosphoribosyldiphosphate amidotransferase, EC 2.4.2.14
   L-Glutamine + H2O + 5-Phospho-alpha-D-ribose 1-diphosphate -> L-Glutamate + Diphosphate + 5-Phospho-beta-D-ribosylamine  (cytosol)
   Genes: purF

11. Phosphoribosylglycinamide synthase, EC 6.3.4.13
   ATP + Glycine + 5-Phospho-beta-D-ribosylamine <-> ADP + N1-(5-Phospho-D-ribosyl)glycinamide + H+ + Phosphate  (cytosol)
   Genes: purD

12. IMP dehydrogenase, EC 1.1.1.205
   H2O + IMP + NAD+ -> H+ + NADH + Xanthosine 5'-phosphate  (cytosol)
   Genes: guaB

13. GMP synthase, EC 6.3.5.2
   ATP + Ammonium + Xanthosine 5'-phosphate -> AMP + GMP + 2 H+ + Diphosphate  (cytosol)
   Genes: guaA

14. Guanylate kinase  GMPdATP, EC 2.7.4.8
   DATP + GMP <-> DADP + GDP  (cytosol)
   Genes: gmk

15. GMP synthase, EC 6.3.5.2
   ATP + L-Glutamine + H2O + Xanthosine 5'-phosphate -> AMP + L-Glutamate + GMP + 2 H+ + Diphosphate  (cytosol)
   Genes: guaA

16. Phosphoribosylaminoimidazolesuccinocarboxamide synthase, EC 6.3.2.6
   5-amino-1-(5-phospho-D-ribosyl)imidazole-4-carboxylate + L-Aspartate + ATP -> (S)-2-[5-Amino-1-(5-phospho-D-ribosyl)imidazole-4-carboxamido]succinate + ADP + H+ + Phosphate  (cytosol)
   Genes: purC

Genes: purB, SMON_RS01685, purH, SMON_RS00190, purN, gmk, purF, guaA, guaB, purD, purM, purC, SMON_RS00220

Subsystem: Purine and Pyrimidine Biosynthesis